Clusters of the STRING functional association network
Organism: Oryza punctata

Mixed, incl. Vesicle transport protein SFT2, and EXS family: A0A0E0K1A9, A0A0E0KYL7, A0A0E0LAQ0, A0A0E0LYB5, A0A0E0M7Q7, A0A0E0MP87
Shugoshin, plant, and Photosystem I assembly: A0A0E0JI36, A0A0E0JXX2, A0A0E0K6D7, A0A0E0KH46, A0A0E0KMG9, A0A0E0KMI2, A0A0E0M8C2, A0A0E0MGT4, A0A0E0MGT5, A0A0E0MHK0
Mixed, incl. Shugoshin, plant, and Quinoprotein alcohol dehydrogenase-like superfamily: A0A0E0JI36, A0A0E0K6D7, A0A0E0KH46, A0A0E0MGT4, A0A0E0MHK0
LOG2-like, modified RING finger, C3HC5-type, and Probable E3 ubiquitin-protein ligase XERICO-like: A0A0E0JIZ9, A0A0E0JT29, A0A0E0JWN9, A0A0E0JXV9, A0A0E0K506, A0A0E0KBF5, A0A0E0L278, A0A0E0LFJ8, A0A0E0LWB1, A0A0E0M6C9
LOG2-like, modified RING finger, C3HC5-type: A0A0E0JIZ9, A0A0E0JT29, A0A0E0KBF5, A0A0E0L278, A0A0E0M6C9
Mixed, incl. Putative pre-16S rRNA nuclease, and SS18 family: A0A0E0JP32, A0A0E0JXW2, A0A0E0K9E8, A0A0E0KIN5, A0A0E0MG25
Metabolism of amine-derived hormones, and Lysine methyltransferase: A0A0E0JDF4, A0A0E0JH63, A0A0E0JMK4, A0A0E0JNL2, A0A0E0JPE6, A0A0E0JZQ8, A0A0E0K0V7, A0A0E0K8N0, A0A0E0KAV9, A0A0E0KIF3, A0A0E0KJ21, A0A0E0KJQ9, A0A0E0KS84, A0A0E0KVY0, A0A0E0KW65, A0A0E0KYC5, A0A0E0L4N1, A0A0E0L4N2, A0A0E0L5R9, A0A0E0L5Z2, A0A0E0L6P7, A0A0E0L9V0, A0A0E0L9V2, A0A0E0LAF5, A0A0E0LDU5, A0A0E0LK97, A0A0E0LKA6, A0A0E0LKA7, A0A0E0LR32, A0A0E0LRP9, A0A0E0LTD7, A0A0E0LTS1, A0A0E0LVJ3, A0A0E0LVJ4, A0A0E0LWX2, A0A0E0M035, A0A0E0M0B2, A0A0E0M0T4, A0A0E0M0U0, A0A0E0M0U4, A0A0E0M2A1, A0A0E0M3C3, A0A0E0M4V1, A0A0E0M544, A0A0E0M5S1, A0A0E0M5S6, A0A0E0M735, A0A0E0M9M1, A0A0E0ME43, A0A0E0MEV7, A0A0E0MEW0, A0A0E0MEW2, A0A0E0MEW3, A0A0E0MEW5, A0A0E0MG79, A0A0E0MIS7, A0A0E0MM07
Metabolism of amine-derived hormones: A0A0E0JPE6, A0A0E0KAV9, A0A0E0KIF3, A0A0E0KJQ9, A0A0E0KW65, A0A0E0L4N2, A0A0E0L5Z2, A0A0E0L9V0, A0A0E0L9V2, A0A0E0LAF5, A0A0E0LK97, A0A0E0LKA6, A0A0E0LKA7, A0A0E0LRP9, A0A0E0LTD7, A0A0E0LTS1, A0A0E0LVJ3, A0A0E0LVJ4, A0A0E0M035, A0A0E0M0T4, A0A0E0M0U0, A0A0E0M0U4, A0A0E0M544, A0A0E0M5S1, A0A0E0M5S6, A0A0E0ME43, A0A0E0MEV7, A0A0E0MEW0, A0A0E0MEW2, A0A0E0MEW3, A0A0E0MEW5, A0A0E0MG79, A0A0E0MM07
Metabolism of amine-derived hormones: A0A0E0JPE6, A0A0E0KAV9, A0A0E0KIF3, A0A0E0KJQ9, A0A0E0L5Z2, A0A0E0L9V0, A0A0E0LAF5, A0A0E0LK97, A0A0E0LKA6, A0A0E0LKA7, A0A0E0LRP9, A0A0E0LTD7, A0A0E0LTS1, A0A0E0LVJ3, A0A0E0LVJ4, A0A0E0M035, A0A0E0M0T4, A0A0E0M0U0, A0A0E0M0U4, A0A0E0M544, A0A0E0M5S1, A0A0E0M5S6, A0A0E0ME43, A0A0E0MEV7, A0A0E0MEW0, A0A0E0MEW3, A0A0E0MG79, A0A0E0MM07
Metabolism of amine-derived hormones: A0A0E0JPE6, A0A0E0KAV9, A0A0E0KIF3, A0A0E0L5Z2, A0A0E0LAF5, A0A0E0LK97, A0A0E0LKA6, A0A0E0LKA7, A0A0E0LTD7, A0A0E0LTS1, A0A0E0LVJ3, A0A0E0LVJ4, A0A0E0M035, A0A0E0M0T4, A0A0E0M0U0, A0A0E0M0U4, A0A0E0M544, A0A0E0ME43, A0A0E0MEV7, A0A0E0MEW0, A0A0E0MEW3, A0A0E0MG79, A0A0E0MM07
Metabolism of amine-derived hormones: A0A0E0JPE6, A0A0E0KAV9, A0A0E0KIF3, A0A0E0L5Z2, A0A0E0LKA6, A0A0E0LKA7, A0A0E0LTS1, A0A0E0LVJ3, A0A0E0LVJ4, A0A0E0M035, A0A0E0M0U0, A0A0E0M0U4, A0A0E0M544, A0A0E0ME43, A0A0E0MEV7, A0A0E0MEW0, A0A0E0MG79, A0A0E0MM07
Metabolism of amine-derived hormones: A0A0E0JPE6, A0A0E0KAV9, A0A0E0KIF3, A0A0E0LKA6, A0A0E0LKA7, A0A0E0LTS1, A0A0E0LVJ4, A0A0E0M0U0, A0A0E0M0U4, A0A0E0M544, A0A0E0ME43, A0A0E0MEW0, A0A0E0MG79
Maf-like protein, and Metabolism of amine-derived hormones: A0A0E0KAV9, A0A0E0KIF3, A0A0E0LKA6, A0A0E0LKA7, A0A0E0LVJ4, A0A0E0M0U0, A0A0E0MG79
Mixed, incl. Lysine methyltransferase, and Protein SCAI: A0A0E0JDF4, A0A0E0JH63, A0A0E0JMK4, A0A0E0JNL2, A0A0E0JZQ8, A0A0E0K0V7, A0A0E0K8N0, A0A0E0KJ21, A0A0E0KS84, A0A0E0KVY0, A0A0E0KYC5, A0A0E0L5R9, A0A0E0L6P7, A0A0E0LDU5, A0A0E0LR32, A0A0E0LWX2, A0A0E0M0B2, A0A0E0M2A1, A0A0E0M3C3, A0A0E0M4V1, A0A0E0M735, A0A0E0M9M1, A0A0E0MIS7
Lysine methyltransferase, and Peptidyl-lysine dimethylation: A0A0E0JDF4, A0A0E0JMK4, A0A0E0JZQ8, A0A0E0K8N0, A0A0E0KJ21, A0A0E0KS84, A0A0E0KYC5, A0A0E0L5R9, A0A0E0L6P7, A0A0E0LDU5, A0A0E0M0B2, A0A0E0M3C3, A0A0E0MIS7
Lysine methyltransferase: A0A0E0JZQ8, A0A0E0K8N0, A0A0E0KS84, A0A0E0L6P7, A0A0E0LDU5
Peptidyl-lysine dimethylation, and Ribonuclease III: A0A0E0JDF4, A0A0E0JMK4, A0A0E0KJ21, A0A0E0M0B2, A0A0E0MIS7
Protein SCAI, and Ubiquitin-binding domain: A0A0E0JNL2, A0A0E0LR32, A0A0E0M2A1, A0A0E0M4V1, A0A0E0M735
Mixed, incl. Thioredoxin-like, and Phosphate bond hydrolysis by NUDT proteins: A0A0E0JHF8, A0A0E0JPR0, A0A0E0JYW8, A0A0E0K670, A0A0E0KEW1, A0A0E0KEW2, A0A0E0KNX2, A0A0E0KTH8, A0A0E0KTZ8, A0A0E0KX27, A0A0E0KXT1, A0A0E0L392, A0A0E0L5N5, A0A0E0LBY8, A0A0E0LDR3, A0A0E0LE96, A0A0E0LEN7, A0A0E0LPA3, A0A0E0LR95, A0A0E0LZT7, A0A0E0M1H2, A0A0E0MHJ3, A0A0E0MHJ6, A0A0E0MHK1, A0A0E0MHK3, A0A0E0MLD1
Mostly uncharacterized, incl. Transport and Golgi organisation 2, and LSM domain: A0A0E0JHF8, A0A0E0JYW8, A0A0E0KNX2, A0A0E0KTZ8, A0A0E0L392, A0A0E0L5N5, A0A0E0LBY8, A0A0E0LEN7, A0A0E0LPA3, A0A0E0LR95, A0A0E0LZT7, A0A0E0MHJ3, A0A0E0MHJ6, A0A0E0MHK1, A0A0E0MHK3, A0A0E0MLD1
Mixed, incl. Nervous system development, and COI1, F-box: A0A0E0LBY8, A0A0E0MHJ3, A0A0E0MHJ6, A0A0E0MHK1, A0A0E0MHK3, A0A0E0MLD1
Mixed, incl. Transport and Golgi organisation 2: A0A0E0JHF8, A0A0E0JYW8, A0A0E0KTZ8, A0A0E0LPA3, A0A0E0LZT7
Thioredoxin-like, and Pre-nudix hydrolase domain: A0A0E0JPR0, A0A0E0KEW1, A0A0E0KEW2, A0A0E0KTH8, A0A0E0LE96, A0A0E0M1H2
Exostosin-like, and PMR5 N terminal Domain: A0A0E0JD60, A0A0E0JLL6, A0A0E0JQ33, A0A0E0JT15, A0A0E0JWJ5, A0A0E0K0F0, A0A0E0K2C2, A0A0E0K4T4, A0A0E0KAK3, A0A0E0KBY7, A0A0E0KCE1, A0A0E0KD60, A0A0E0KHI7, A0A0E0KM45, A0A0E0KNS3, A0A0E0KQ06, A0A0E0KU72, A0A0E0L547, A0A0E0L8I0, A0A0E0LAB8, A0A0E0LAB9, A0A0E0LBC3, A0A0E0LBR0, A0A0E0LD47, A0A0E0LDN6, A0A0E0LI14, A0A0E0LMB5, A0A0E0LV88, A0A0E0LWZ6, A0A0E0M609, A0A0E0MBY0, A0A0E0MCF5, A0A0E0ME83, A0A0E0MJ39, A0A0E0MNS6, A0A0E0MNV3
Exostosin-like, and PMR5 N terminal Domain: A0A0E0JD60, A0A0E0JLL6, A0A0E0JT15, A0A0E0JWJ5, A0A0E0K0F0, A0A0E0K2C2, A0A0E0K4T4, A0A0E0KD60, A0A0E0KHI7, A0A0E0KM45, A0A0E0KQ06, A0A0E0KU72, A0A0E0L547, A0A0E0L8I0, A0A0E0LAB8, A0A0E0LAB9, A0A0E0LBC3, A0A0E0LBR0, A0A0E0LDN6, A0A0E0LI14, A0A0E0LWZ6, A0A0E0M609, A0A0E0MBY0, A0A0E0MCF5, A0A0E0MJ39, A0A0E0MNV3
Exostosin-like: A0A0E0JT15, A0A0E0K0F0, A0A0E0KD60, A0A0E0KHI7, A0A0E0KQ06, A0A0E0KU72, A0A0E0L547, A0A0E0LBC3, A0A0E0M609, A0A0E0MBY0, A0A0E0MJ39, A0A0E0MNV3
Glycosyl transferase 64 domain, and Exostosin family: A0A0E0JT15, A0A0E0KD60, A0A0E0KHI7, A0A0E0KQ06, A0A0E0KU72, A0A0E0L547, A0A0E0LBC3
Exostosin family, and O-acetyltransferase activity: A0A0E0JD60, A0A0E0JLL6, A0A0E0LAB8, A0A0E0LAB9, A0A0E0LDN6, A0A0E0LI14
Mixed, incl. SLC35B1-4/HUT1, and Regulation of macroautophagy: A0A0E0JQ33, A0A0E0KBY7, A0A0E0KNS3, A0A0E0LD47, A0A0E0LV88, A0A0E0ME83
Mixed, incl. Transport of nucleotide sugars, and Solute carrier family 35 member SLC35F1/F2/F6: A0A0E0JD49, A0A0E0JIR2, A0A0E0JLR4, A0A0E0K1F4, A0A0E0K7Y8, A0A0E0KBP4, A0A0E0KG50, A0A0E0KG51, A0A0E0KXR5, A0A0E0L0Q2, A0A0E0L343, A0A0E0L7Z9, A0A0E0L8T7, A0A0E0L9N3, A0A0E0LC11, A0A0E0LC50, A0A0E0LD41, A0A0E0LFH3, A0A0E0LKJ4, A0A0E0LMS2, A0A0E0LMX6, A0A0E0LQF1, A0A0E0LSA5, A0A0E0LTM5, A0A0E0LU56, A0A0E0LU87, A0A0E0LVB7, A0A0E0LXG5, A0A0E0LY77, A0A0E0LZP9, A0A0E0M3B0, A0A0E0MFR0, A0A0E0MHZ1
Mixed, incl. Transport of nucleotide sugars, and Solute carrier family 35 member SLC35F1/F2/F6: A0A0E0JD49, A0A0E0JIR2, A0A0E0JLR4, A0A0E0K1F4, A0A0E0K7Y8, A0A0E0KXR5, A0A0E0L0Q2, A0A0E0L343, A0A0E0L7Z9, A0A0E0L8T7, A0A0E0LC11, A0A0E0LC50, A0A0E0LFH3, A0A0E0LKJ4, A0A0E0LMS2, A0A0E0LMX6, A0A0E0LQF1, A0A0E0LSA5, A0A0E0LTM5, A0A0E0LU56, A0A0E0LU87, A0A0E0LVB7, A0A0E0LXG5, A0A0E0LY77, A0A0E0LZP9, A0A0E0M3B0, A0A0E0MFR0
Transport of nucleotide sugars, and Solute carrier family 35 member SLC35F1/F2/F6: A0A0E0JIR2, A0A0E0JLR4, A0A0E0K7Y8, A0A0E0KXR5, A0A0E0L0Q2, A0A0E0L7Z9, A0A0E0L8T7, A0A0E0LQF1, A0A0E0LSA5, A0A0E0LU87, A0A0E0LXG5, A0A0E0LZP9, A0A0E0M3B0, A0A0E0MFR0
SLC35B1-4/HUT1, and GDP-fucose transmembrane transport: A0A0E0JIR2, A0A0E0K7Y8, A0A0E0KXR5, A0A0E0L7Z9, A0A0E0LQF1
Mixed, incl. EDS1, EP domain, and Photosystem I assembly: A0A0E0JE68, A0A0E0JHX0, A0A0E0JTQ1, A0A0E0KLM9, A0A0E0KMK1, A0A0E0KMK6, A0A0E0KMM9, A0A0E0L6A1, A0A0E0LYR4, A0A0E0M0T3, A0A0E0M421, A0A0E0M4H7, A0A0E0M5G2, A0A0E0MDD9, A0A0E0MDS9, A0A0E0MGM1, A0A0E0MN51, Ba0034K08.5
Solute carrier family 35 member SLC35F1/F2/F6, and UDP-glucose transmembrane transporter activity: A0A0E0L0Q2, A0A0E0L8T7, A0A0E0LXG5, A0A0E0M3B0, A0A0E0MFR0
Mixed, incl. Rer1 family, and Sialic acid transport: A0A0E0JD49, A0A0E0K1F4, A0A0E0L343, A0A0E0LC50, A0A0E0LFH3, A0A0E0LKJ4, A0A0E0LMS2, A0A0E0LMX6, A0A0E0LTM5, A0A0E0LU56, A0A0E0LVB7, A0A0E0LY77
Mixed, incl. Rer1 family, and Solute carrier family 35: A0A0E0L343, A0A0E0LFH3, A0A0E0LKJ4, A0A0E0LMX6, A0A0E0LTM5, A0A0E0LVB7
Photosystem I assembly, and Protein of unknown function (DUF295): A0A0E0JHX0, A0A0E0JTQ1, A0A0E0KLM9, A0A0E0KMK1, A0A0E0KMK6, A0A0E0KMM9, A0A0E0L6A1, A0A0E0LYR4, A0A0E0M4H7, A0A0E0M5G2, A0A0E0MDS9, A0A0E0MGM1
DSBA-like thioredoxin domain, and Latent infection - Other responses of Mtb to phagocytosis: A0A0E0KG50, A0A0E0KG51, A0A0E0L9N3, A0A0E0LD41, A0A0E0MHZ1
Mixed, incl. Quinoprotein alcohol dehydrogenase-like superfamily, and F-box-like: A0A0E0JHX0, A0A0E0JTQ1, A0A0E0KMM9, A0A0E0L6A1, A0A0E0M5G2
